Organism: Oryza sativa ssp. japonica
Source: MapMan bin assignment (PLAZA 5.0)

Genes assigned to this bin (2):
- LOC4324753 (RNA polymerase II C-terminal domain phosphatase-like 2)
- LOC4330100 (RNA polymerase II C-terminal domain phosphatase-like 1)

MapMan bin: Protein modification > phosphorylation > protein aspartate phosphatase superfamily > FCP phosphatase families > subcluster H/CPL1-2 phosphatase
Identifier: 18.4.26.1.5
Parent bin: Protein modification > phosphorylation > protein aspartate phosphatase superfamily > FCP phosphatase families
